Serotonin biosynthesis in Corythaixoides concolor

Class: Aromatic compound metabolism. Proteins placed by automatic annotation (unreviewed entries).

Sub-pathway: serotonin from L-tryptophan
Step 1 of 2: tryptophan 5-monooxygenase (EC 1.14.16.4). Genes: Tph1 (CORCON_R06840, A0A7L0FLR4)
  (6R)-L-erythro-5,6,7,8-tetrahydrobiopterin + L-tryptophan + O2 = 5-hydroxy-L-tryptophan + (4aS,6R)-4a-hydroxy-L-erythro-5,6,7,8-tetrahydrobiopterin [RHEA:16709]
